MapMan bin: Protein modification > phosphorylation > protein kinase (BUB)
Species: Arabidopsis thaliana
Database: MapMan bin assignment (MapMan store resource 532)
Identifier: 18.4.8
Parent bin: Protein modification > phosphorylation

Genes assigned to this bin (1):
- AT2G20635 (protein kinase and Mad3-BUB1-I domain-containing protein)
